XMP biosynthesis via salvage pathway in Limnobaculum parvum

Class: Purine metabolism. Proteins placed by automatic annotation (unreviewed entries).

Sub-pathway: XMP from xanthine
Step 1 of 1: xanthine phosphoribosyltransferase (EC 2.4.2.22); hypoxanthine phosphoribosyltransferase (EC 2.4.2.8). Genes: gpt (HYN51_14915, A0A2Y9U0X1)
  XMP + diphosphate = xanthine + 5-phospho-alpha-D-ribose 1-diphosphate [RHEA:10800]
  GMP + diphosphate = guanine + 5-phospho-alpha-D-ribose 1-diphosphate [RHEA:25424]
  IMP + diphosphate = hypoxanthine + 5-phospho-alpha-D-ribose 1-diphosphate [RHEA:17973]
